MapMan bin: Cell cycle organisation > germline development
Species: Lactuca sativa
Database: MapMan bin assignment (PLAZA 5.0)
Identifier: 13.7
Parent bin: Cell cycle organisation
Child terms with annotated genes: Cell cycle organisation > germline development > male germ cell division (4); Cell cycle organisation > germline development > gamete fusion (7); Cell cycle organisation > germline development > central cell fertilization (1); Cell cycle organisation > germline development > embryogenesis (11)

Cell cycle organisation > germline development > male germ cell division (4):
- Lsat_1_v5_gn_3_48800
- Lsat_1_v5_gn_4_46760
- Lsat_1_v5_gn_7_16040
- Lsat_1_v5_gn_8_121041

Cell cycle organisation > germline development > gamete fusion (7):
Lsat_1_v5_gn_3_64560 Lsat_1_v5_gn_3_52100 Lsat_1_v5_gn_3_5380 Lsat_1_v5_gn_8_52681 Lsat_1_v5_gn_6_96300 Lsat_1_v5_gn_8_62881 Lsat_1_v5_gn_1_6241

Cell cycle organisation > germline development > central cell fertilization (1):
- Lsat_1_v5_gn_0_14521

Cell cycle organisation > germline development > embryogenesis (11):
- Lsat_1_v5_gn_1_31681
- Lsat_1_v5_gn_1_56821
- Lsat_1_v5_gn_2_35081
- Lsat_1_v5_gn_2_86600
- Lsat_1_v5_gn_3_104940
- Lsat_1_v5_gn_3_125960
- Lsat_1_v5_gn_4_26961
- Lsat_1_v5_gn_5_74000
- Lsat_1_v5_gn_6_34580
- Lsat_1_v5_gn_8_112440
- Lsat_1_v5_gn_8_69520
